Pyrimidine biosynthesis in Chitinibacter bivalviorum 2T18

Genome GCF_013403565.1 (Betaproteobacteria); 10 of 10 orthologous groups present.

- PyrB, Asparta (COG0540; Hte carbamoyltransferase, catalytic subunit): HQ393_RS09890 (WP_179355047.1, 320 aa)
- PyrC, Dihydroorotase (COG0418; EC 3.5.2.3): HQ393_RS12370 (WP_179355469.1, 349 aa)
- AllB, Dihydroorotase (COG0044; EC 3.5.2.3): HQ393_RS09885 (WP_246307874.1, 428 aa)
- PyrD, Dihydroorotate dehydrogenase (COG0167; EC 1.3.5.2): HQ393_RS06550 (WP_179358028.1, 314 aa), HQ393_RS10005 (WP_179355063.1, 343 aa)
- PyrE, Orotate phosphoribosyltransferase (COG0461; EC 2.4.2.10): HQ393_RS14325 (WP_179355855.1, 215 aa)
- PyrF, Orotidine-5'-phosphate decarboxylase (COG0284; EC 4.1.1.23): HQ393_RS05200 (WP_179357780.1, 232 aa)
- Adk, Adenylate kinase (COG0563; EC 2.7.4.3): HQ393_RS00800 (WP_179356979.1, 218 aa)
- PyrH, Uridylate kinase (COG0528; EC 2.7.4.22): HQ393_RS06240 (WP_179357970.1, 239 aa)
- Ndk, Nucleoside diphosphate kinase (COG0105; EC 2.7.4.6): HQ393_RS06425 (WP_179358007.1, 141 aa)
- PyrG, CTP synthase (UTP-ammonia lyase) (COG0504; EC 6.3.4.2): HQ393_RS03985 (WP_179357560.1, 550 aa)
